Path2Models BMID000000141929: Citrate cycle (TCA cycle)
Organism: Ixodes scapularis
25 reactions and 25 genes.
The model assigns no subsystems; reactions are grouped by the KEGG pathway of their KEGG reaction, so a group may be only a fragment of its pathway. Arrows are two-way because the pipeline did not curate directions.

- H(+) + oxalatosuccinate(3-) <-> CO(2) + 2-oxoglutarate in the intracellular. oxalosuccinate carboxy-lyase (2-oxoglutarate-forming) (EC 1.1.1.41, 1.1.1.42, 4.1.1.-), encoded by IscW_ISCW001977 or IscW_ISCW003975 or IscW_ISCW004116 or IscW_ISCW017423 or IscW_ISCW024346.
- 2 H(+) + 2-oxoglutarate + Thiamine diphosphate <-> CO(2) + 3-Carboxy-1-hydroxypropyl-ThPP in the intracellular. R00621 (EC 1.2.4.2), encoded by IscW_ISCW003165.
- [Dihydrolipoyllysine-residue succinyltransferase] S-succinyldihydrolipoyllysine + Thiamine diphosphate <-> 3-Carboxy-1-hydroxypropyl-ThPP + Enzyme N6-(lipoyl)lysine in the intracellular. R03316 (EC 1.2.4.2), encoded by IscW_ISCW003165.
- H(+) + [Dihydrolipoyllysine-residue acetyltransferase] S-acetyldihydrolipoyllysine + Thiamine diphosphate <-> 2-Hydroxyethyl-ThPP + Enzyme N6-(lipoyl)lysine in the intracellular. R03270 (EC 1.2.4.1), encoded by IscW_ISCW009219 or IscW_ISCW019126.
- H(+) + H(+) + pyruvate + Thiamine diphosphate <-> CO(2) + 2-Hydroxyethyl-ThPP in the intracellular. pyruvate:thiamin diphosphate acetaldehydetransferase (decarboxylating) (EC 1.2.4.1, 2.2.1.6, 4.1.1.1), encoded by IscW_ISCW009219 or IscW_ISCW019126.
- H(+) + oxaloacetate + GTP <-> CO(2) + GDP(2-) + phosphoenolpyruvate in the intracellular. GTP:oxaloacetate carboxy-lyase (adding GTP;phosphoenolpyruvate-forming) (EC 4.1.1.32), encoded by IscW_ISCW001902.
- H(+) + CO(2) + phosphoenolpyruvate + IDP <-> ITP(3-) + oxaloacetate in the intracellular. ITP:oxaloacetate carboxy-lyase (adding ITP; phosphoenolpyruvate-forming) (EC 4.1.1.32, 4.1.1.49), encoded by IscW_ISCW001902.
- H(+) + phosphate + IDP + succinyl-CoA(5-) <-> CoA + succinate(2-) + ITP(3-) in the intracellular. Succinate:CoA ligase (IDP-forming) (EC 6.2.1.4), encoded by IscW_ISCW011750 or IscW_ISCW015999 or IscW_ISCW020686.
- ADP + phosphate + succinyl-CoA(5-) <-> CoA + succinate(2-) + ATP in the intracellular. Succinate:CoA ligase (ADP-forming) (EC 6.2.1.4, 6.2.1.5), encoded by IscW_ISCW011750 or IscW_ISCW015999 or IscW_ISCW020686.
- H(+) + CoA + succinate(2-) + GTP <-> GDP(2-) + phosphate + succinyl-CoA(5-) in the intracellular. Succinate:CoA ligase (GDP-forming) (EC 6.2.1.4), encoded by IscW_ISCW011750 or IscW_ISCW015999 or IscW_ISCW020686.
- dihydrolipoylprotein + succinyl-CoA(5-) <-> CoA + [Dihydrolipoyllysine-residue succinyltransferase] S-succinyldihydrolipoyllysine in the intracellular. succinyl-CoA:enzyme N6-(dihydrolipoyl)lysine S-succinyltransferase (EC 2.3.1.61), encoded by IscW_ISCW008731 or IscW_ISCW003165.
- 2 H(+) + CO(2) + 2 reduced ferredoxin + succinyl-CoA(5-) <-> CoA + 2 oxidized ferredoxin + 2-oxoglutarate in the intracellular. 2-oxoglutarate:ferredoxin oxidoreductase (decarboxylating) (EC 1.2.7.3), encoded by IscW_ISCW003165 or IscW_ISCW008731.
- NAD(+) + isocitrate(3-) <-> NADH(2-) + CO(2) + 2-oxoglutarate in the intracellular. Isocitrate:NAD+ oxidoreductase (decarboxylating) (EC 1.1.1.286, 1.1.1.41), encoded by IscW_ISCW004116 or IscW_ISCW017423 or IscW_ISCW024346 or IscW_ISCW001977 or IscW_ISCW003975.
- H(+) + CO(2) + reduced ferredoxin + acetyl-CoA(4-) <-> CoA + oxidized ferredoxin + pyruvate in the intracellular. pyruvate:ferredoxin 2-oxidoreductase (CoA-acetylating) (EC 1.2.7.-, 1.2.7.1), encoded by IscW_ISCW005143 or IscW_ISCW009219 or IscW_ISCW013308 or IscW_ISCW019126.
- CO(2) + ADP + phosphoenolpyruvate <-> ATP + oxaloacetate in the intracellular. ATP:oxaloacetate carboxy-lyase (transphosphorylating;phosphoenolpyruvate-forming) (EC 4.1.1.49), encoded by IscW_ISCW001902.
- CoA + citrate + ATP <-> acetyl-CoA(4-) + oxaloacetate + ADP + phosphate in the intracellular. acetyl-CoA:oxaloacetate C-acetyltransferase [(pro-S)-carboxymethyl-forming, ADP-phosphorylating] (EC 2.3.3.8, 4.1.3.6), encoded by IscW_ISCW009919 or IscW_ISCW009586.
- dihydrolipoylprotein + acetyl-CoA(4-) <-> CoA + [Dihydrolipoyllysine-residue acetyltransferase] S-acetyldihydrolipoyllysine in the intracellular. acetyl-CoA:enzyme N6-(dihydrolipoyl)lysine S-acetyltransferase (EC 2.3.1.12), encoded by IscW_ISCW013308.
- H2O + acetyl-CoA(4-) + oxaloacetate <-> H(+) + CoA + citrate in the intracellular. acetyl-CoA:oxaloacetate C-acetyltransferase (thioester-hydrolysing) (EC 2.3.3.1, 2.3.3.3, 4.1.3.7), encoded by IscW_ISCW009586 or IscW_ISCW009919.
- H2O + cis-aconitate(3-) <-> citrate in the intracellular. citrate hydro-lyase (cis-aconitate-forming) (EC 4.2.1.3, 4.2.1.4), encoded by IscW_ISCW013457.
- H(+) + NADH(2-) + oxaloacetate <-> NAD(+) + (S)-malate in the intracellular. (S)-malate:NAD+ oxidoreductase (EC 1.1.1.299, 1.1.1.37, 1.1.1.38), encoded by IscW_ISCW003528 or IscW_ISCW007624.
- H2O + fumarate(2-) <-> (S)-malate in the intracellular. (S)-malate hydro-lyase (fumarate-forming) (EC 4.2.1.2), encoded by IscW_ISCW020593.
- H(+) + NADH(2-) + Enzyme N6-(lipoyl)lysine <-> dihydrolipoylprotein + NAD(+) in the intracellular. enzyme N6-(dihydrolipoyl)lysine:NAD+ oxidoreductase (EC 1.8.1.4), encoded by IscW_ISCW003165 or IscW_ISCW008731.
- succinate(2-) + Ubiquinone <-> Ubiquinol + fumarate(2-) in the intracellular. Succinate:ubiquinone oxidoreductase (EC 1.3.5.1), encoded by IscW_ISCW000555 or IscW_ISCW012012 or IscW_ISCW018067 or IscW_ISCW020744.
- H(+) + oxalatosuccinate(3-) + NADPH <-> NADP(+) + isocitrate(3-) in the intracellular. Isocitrate:NADP+ oxidoreductase (EC 1.1.1.42), encoded by IscW_ISCW001977 or IscW_ISCW003975 or IscW_ISCW004116 or IscW_ISCW017423 or IscW_ISCW024346.
- H2O + cis-aconitate(3-) <-> isocitrate(3-) in the intracellular. isocitrate hydro-lyase (cis-aconitate-forming) (EC 4.2.1.3), encoded by IscW_ISCW013457.

Genes: IscW_ISCW009219, IscW_ISCW019126, IscW_ISCW013308, IscW_ISCW001902, IscW_ISCW003165, IscW_ISCW008731, IscW_ISCW011750, IscW_ISCW015999, IscW_ISCW020686, IscW_ISCW001977, IscW_ISCW003975, IscW_ISCW004116, IscW_ISCW017423, IscW_ISCW024346, IscW_ISCW009919, IscW_ISCW009586, IscW_ISCW000555, IscW_ISCW012012, IscW_ISCW018067, IscW_ISCW020744, IscW_ISCW020593, IscW_ISCW013457, IscW_ISCW003528, IscW_ISCW007624, IscW_ISCW005143